# Cell cycle organisation > DNA replication > elongation > DNA-tracking platform > PCNA sliding clamp loader complex > component RFC1

Organism: Lolium perenne
Source: MapMan bin assignment (PLAZA 5.0)

Genes assigned to this bin (2):
- V3.Lp_chr7_0.1G7652
- V3.Lp_chr4_0G15326

Identifier: 13.2.3.4.2.1
Parent bin: Cell cycle organisation > DNA replication > elongation > DNA-tracking platform > PCNA sliding clamp loader complex
